Carbohydrates and related molecules in Thermoactinospora rubra YIM 77501
Subsystem of EMBL GEMs Thermoactinospora rubra YIM 77501, a genome-scale metabolic model of Thermoactinospora rubra YIM 77501. It holds 8 reactions and 4 genes.
The model file names no subsystems; reactions are grouped by the subsystem or pathway that their identifiers have in BiGG, VMH, KEGG or MetaCyc, so a group may be only a fragment of its pathway.

1. Aldehyde dehydrogenase  propanal  NAD
   H2O + Nicotinamide adenine dinucleotide + Propanal -> 2 H+ + Nicotinamide adenine dinucleotide - reduced + Propionate (n-C3:0)  (cytosol)
   Genes: WP_084964640.1

2. Aldehyde dehydrogenase  aminoacetaldehyde  NAD
   H2O + Nicotinamide adenine dinucleotide + Aminoacetaldehyde -> Glycine + H+ + Nicotinamide adenine dinucleotide - reduced  (cytosol)
   Genes: WP_084964640.1

3. Aldehyde dehydrogenase  hexanal  NAD, EC 1.2.1.3, 1.2.1.36, 1.2.1.48
   H2O + Nicotinamide adenine dinucleotide + Hexanal -> 2 H+ + Hexanoate (n-C6:0) + Nicotinamide adenine dinucleotide - reduced  (cytosol)
   Genes: WP_084964640.1

4. FORAMD, EC 3.5.1.49
   H2O + Formamide -> Formate + Ammonium  (cytosol)
   Genes: WP_084965229.1

5. Inositol catabolic reactions  lumped
   ATP + 2-Inosose -> ADP + Dihydroxyacetone phosphate + 2 H+ + Malonate semialdehyde  (cytosol)

6. Alpha N arabinofuranosidase
   3 H2O + Alpha L Arabinan -> 3 L-Arabinose  (extracellular space)
   Genes: WP_084960293.1

7. Methyl cis aconitase
   2-Methylcitrate <-> Methylisocitrate  (cytosol)

8. Salicin 6 phosphate glucohydrolase, EC 3.2.1.86
   H2O + Salicin 6-phosphate -> D-Glucose 6-phosphate + 2 Hydroxymethyl phenol  (cytosol)
   Genes: WP_084955312.1